Organism: Glycine max
Source: MapMan bin assignment (MapMan store resource 533)

Subgroup 1 (8):
LOC100779442, LOC100783788, LOC100786003, LOC100787652, LOC100805374, LOC100812050, LOC100813136, LOC100820233

Subgroup 2 (4):
LOC100816327 LOC100807753 LOC100802753 LOC100779561

Subgroup 3 (12):
LOC100798450, LOC100814480, LOC100795908, LOC100788539, LOC100816777, LOC100790430, LOC100807629, LOC100803219, LOC100818349, LOC100798571, LOC100789365, LOC100800292

MapMan bin: Protein modification > glycosylation > O-linked glycosylation > hydroxyproline O-linked glycosylation
Identifier: 18.1.2.1
Parent bin: Protein modification > glycosylation > O-linked glycosylation
Child terms with annotated genes: Protein modification > glycosylation > O-linked glycosylation > hydroxyproline O-linked glycosylation > hydroxyproline-O-arabinosyltransferase (HPAT) (8); Protein modification > glycosylation > O-linked glycosylation > hydroxyproline O-linked glycosylation > hydroxyproline-O-galactosyltransferase (HPGT) (4); Protein modification > glycosylation > O-linked glycosylation > hydroxyproline O-linked glycosylation > hydroxyproline-O-galactosyltransferase (GALT) (12)
